Pentose phosphate pathway in Nocardia aobensis NBRC 100429
Subsystem of 1206720.4 (emmamglass/ProbioticsAndWomensHealth), a genome-scale metabolic model of Nocardia aobensis NBRC 100429. It holds 20 reactions and 26 genes.
The model file names no subsystems; reactions are grouped by the subsystem or pathway that their identifiers have in BiGG, VMH, KEGG or MetaCyc, so a group may be only a fragment of its pathway.
Identifiers like salx:SALLE_v1c03860 are KEGG genes, often of other species, which seem to stand in for this genome's matching genes.

- Ribose 1-phosphate <=> alpha-D-Ribose 5-phosphate in the cytosol. Phosphoglucomutase (EC 5.4.2.2, 5.4.2.7), encoded by salx:SALLE_v1c03860 or nno:NONO_c17370.
- D-Xylulose5-phosphate + alpha-D-Ribose 5-phosphate <=> Sedoheptulose7-phosphate + Glyceraldehyde3-phosphate in the cytosol. Transketolase (EC 2.2.1.1), encoded by apv:Apar_0129 or nno:NONO_c44500.
- D-Xylulose5-phosphate + D-Erythrose4-phosphate <=> Glyceraldehyde3-phosphate + 6-O-phosphonato-beta-D-fructofuranose in the cytosol. D-Fructose 6-phosphate:D-glyceraldehyde-3-phosphate glycolaldehyde transferase (EC 2.2.1.1), encoded by apv:Apar_0129 or nno:NONO_c44500.
- deoxyribose-5-phosphate <=> Acetaldehyde + Glyceraldehyde3-phosphate in the cytosol. 2-Deoxy-D-Ribose-5-Phosphate Acetaldehyde-Lyase (D-Glyceraldehyde-3-Phosphate-Forming) (EC 4.1.2.4), encoded by nno:NONO_c70720.
- Glyceraldehyde3-phosphate + Sedoheptulose7-phosphate <=> D-fructose-6-phosphate + D-Erythrose4-phosphate in the cytosol. Transaldolase (EC 2.2.1.2), encoded by nno:NONO_c44510.
- D-Ribose + ATP <=> ADP + ribose-5-phosphate + H+ in the cytosol. Ribokinase (EC 2.7.1.15), encoded by aoi:AORI_7873 or nno:NONO_c58730.
- ATP + ribose-5-phosphate <=> AMP + H+ + PRPP in the cytosol. 5-phosphoribose pyrophosphorylase (EC 2.7.6.1), encoded by nno:NONO_c66310.
- ribose-5-phosphate <=> D-Ribulose5-phosphate in the cytosol. 5-phosphoribose isomerase (EC 5.3.1.6), encoded by nno:NONO_c61120 or dca:Desca_2643.
- NADP + 6-Phospho-D-gluconate <=> D-Ribulose5-phosphate + NADPH + CO2 in the cytosol. Phosphogluconate Dehydrogenase (Decarboxylating) (EC 1.1.1.351, 1.1.1.44), encoded by snu:SPNA45_01674 or nno:NONO_c74030 or mkr:MKOR_00050.
- D-Ribulose5-phosphate <=> D-Xylulose5-phosphate in the cytosol. Erythrose-4-Phosphate Epimerase (EC 5.1.3.1), encoded by nno:NONO_c45010.
- Phosphate + D-Xylulose5-phosphate => H2O + Glyceraldehyde3-phosphate + Acetylphosphate in the cytosol. D-Xylulose 5-Phosphate D-Glyceraldehyde-3-Phosphate-Lyase (Adding Phosphate; Acetyl-Phosphate-Forming) (EC 4.1.2.22, 4.1.2.9), encoded by nno:NONO_c59530.
- deoxyribose-5-phosphate + ADP + H+ <=> Thyminose + ATP in the cytosol. Deoxyribokinase (EC 2.7.1.15), encoded by aoi:AORI_7873 or nno:NONO_c58730.
- ATP + 2-keto-3-deoxygluconate <=> 2-Dehydro-3-deoxy-D-galactonate 6-phosphate + ADP + H+ in the cytosol. ATP:2-dehydro-3-deoxy-D-gluconate 6-phosphotransferase (EC 2.7.1.45), encoded by sge:DWG14_08165.
- NADP + beta-D-Glucose <=> Gluconolactone + NADPH + H+ in the cytosol. beta-D-Glucose:NADP+ 1-oxoreductase (EC 1.1.1.119, 1.1.1.47), encoded by hau:Haur_3982.
- NAD + beta-D-Glucose <=> NADH + H+ + Gluconolactone in the cytosol. beta-D-Glucose:NAD+ 1-oxoreductase (EC 1.1.1.118, 1.1.1.47), encoded by hau:Haur_3982.
- H2O + Gluconolactone <=> GLCN + H+ in the cytosol. D-Glucono-1,5-lactone lactonohydrolase (EC 3.1.1.17), encoded by salj:SMD11_0990.
- GLCN + ATP <=> ADP + H+ + 6-Phospho-D-gluconate in the cytosol. Gluconokinase (EC 2.7.1.12), encoded by srj:SRO_0539.
- 6-phospho-D-glucono-1-5-lactone + H2O <=> 6-Phospho-D-gluconate + H+ in the cytosol. 6-Phosphogluconolactonase (EC 3.1.1.31), encoded by nno:NONO_c44540 or cej:GC089_08350 or nno:NONO_c28730.
- NADP + beta-D-Glucose 6-phosphate <=> NADPH + H+ + 6-phospho-D-glucono-1-5-lactone in the cytosol. 6-phosphoglucose dehydrogenase (EC 1.1.1.49), encoded by spri:SPRI_0212 or nno:NONO_c44520.
- ATP + Glycerate <=> ADP + H+ + 2-Phospho-D-glycerate in the cytosol. ATP:(R)-glycerate 2-phosphotransferase (EC 2.7.1.-, 2.7.1.165, 2.7.1.31), encoded by nno:NONO_c74670.